# Cell wall organisation > cutin and suberin > cuticular lipid formation > alkane-forming pathway > CER1-CER3 alkane-forming complex > aldehyde decarbonylase component CER1

Organism: Lupinus albus
Source: MapMan bin assignment (PLAZA 5.0)

Genes assigned to this bin (3):
- Lalb_Chr12g0210291
- Lalb_Chr19g0126331
- Lalb_Chr13g0290881

Identifier: 21.9.1.7.1.1
Parent bin: Cell wall organisation > cutin and suberin > cuticular lipid formation > alkane-forming pathway > CER1-CER3 alkane-forming complex
